(R)-mevalonate biosynthesis in Botryotinia calthae

Class: Metabolic intermediate biosynthesis. Proteins placed by automatic annotation (unreviewed entries).

Sub-pathway: (R)-mevalonate from acetyl-CoA
Step 3 of 3: hydroxymethylglutaryl-CoA reductase (NADPH) (EC 1.1.1.34). Genes: BOTCAL_0547g00020 (A0A4Y8CK47)
  (R)-mevalonate + 2 NADP(+) + CoA = (3S)-3-hydroxy-3-methylglutaryl-CoA + 2 NADPH + 2 H(+) [RHEA:15989]
